Organism: Pedobacter chitinilyticus. Proteins placed by automatic annotation (unreviewed entries).

Sub-pathway: 5,6,7,8-tetrahydrofolate from 7,8-dihydrofolate
Step 1 of 1: dihydrofolate reductase (EC 1.5.1.3). Genes: DPV69_17045 (A0A443YM93)
  (6S)-5,6,7,8-tetrahydrofolate + NADP(+) = 7,8-dihydrofolate + NADPH + H(+) [RHEA:15009]

Not placed at a step:
Other members. Genes: folK (DPV69_07465, A0A443YW28)

Pathway: tetrahydrofolate biosynthesis (cofactor biosynthesis) in Pedobacter chitinilyticus.
